Organism: Spirodela polyrhiza
Source: SpirodelaCyc enzyme list, placed on PMN pathways by enzyme name (computationally predicted pathway/genome database)

Reaction steps:
1. a 2,3,4-saturated fatty acyl-[acp] + a malonyl-[acp] + H+ => a 3-oxoacyl-[acyl-carrier protein] + CO2 + a soluble [acyl-carrier protein] (EC 2.3.1.179, 2.3.1.41)
   no enzyme is linked to this step in the database
2. a 3-oxoacyl-[acyl-carrier protein] + NADPH + H+ => a (3R)-3-hydroxyacyl-[acyl-carrier protein] + NADP+ (EC 1.1.1.100)
   enzyme: 3-oxoacyl-[ACP] reductase, encoded by SPIPO12G0037200, SPIPO13G0018400, SPIPO10G0020500, SPIPO7G0067500
3. a (3R)-3-hydroxyacyl-[acyl-carrier protein] => a trans-2-enoyl-[acyl-carrier protein] + H2O (EC 4.2.1.59)
   enzyme: 3-hydroxyacyl-[acp] dehydratase, encoded by SPIPO10G0034500
4. a trans-2-enoyl-[acyl-carrier protein] + NADH + H+ => a 2,3,4-saturated fatty acyl-[acp] + NAD+ (EC 1.3.1.9)
   enzyme: 2,3,4-saturated fatty acyl-[acp]:NAD+ oxidoreductase, encoded by SPIPO0G0076600, SPIPO10G0020200
5. NADPH + a trans-2-enoyl-[acyl-carrier protein] + H+ => a 2,3,4-saturated fatty acyl-[acp] + NADP+ (EC 1.3.1.10, 1.3.1.104, 1.3.1.39)
   enzyme: 2,3,4-saturated fatty acyl-[acp] dehydrogenase, encoded by SPIPO23G0030600
   follows step 3

Genes (8): SPIPO12G0037200, SPIPO13G0018400, SPIPO10G0020500, SPIPO7G0067500, SPIPO10G0034500, SPIPO0G0076600, SPIPO10G0020200, SPIPO23G0030600

The pathway described above is: fatty acid elongation -- saturated

Identifier: FASYN-ELONG-PWY
Pathway class: Fatty Acid Biosynthesis
Linked pathways: an acetoacetyl-[acp] -> fatty acid biosynthesis initiation I
Evidence in the reference record: experimental

Summary (from the reference record of this pathway):
The existence of this pathway in Arabidopsis is supported by literature evidence. The computational assignments of enzymes and genes to the pathway remain to be validated. Condensing enzymes, KAS I and KAS II are responsible for the elongation steps from C4 to C16, and from C16 to C18, respectively.
